# Carbon fixation in photosynthetic organisms - Serratia entomophila
KEGG pathway senp00710
Organism: Serratia entomophila (Prokaryotes > Bacteria > Enterobacteria > Serratia)
Projected from a reference pathway through KEGG orthologs, so not all of it need apply to this organism.
Only part of this genome's gene assignments is listed here.
Class: Metabolism > Energy metabolism

CAM (Crassulacean acid metabolism), dark (module M00168, complete in this genome):
1) Phosphoenolpyruvate + CO2 => Oxaloacetate. Orthophosphate + Oxaloacetate <=> H2O + Phosphoenolpyruvate + CO2 (R00345, EC 4.1.1.31). Catalysed by phosphoenolpyruvate carboxylase: ppc (KHA73_23785).
2) Oxaloacetate => (S)-Malate. (S)-Malate + NAD+ <=> Oxaloacetate + NADH + H+ (R00342, EC 1.1.1.37). Catalysed by malate dehydrogenase: mdh (KHA73_01775).

Reductive pentose phosphate cycle (Calvin cycle) (module M00165, partly present):
1) CO2 + D-Ribulose 1,5-bisphosphate => 3-Phospho-D-glycerate. Reaction R00024.
2) 3-Phospho-D-glycerate => 3-Phospho-D-glyceroyl phosphate. ATP + 3-Phospho-D-glycerate <=> ADP + 3-Phospho-D-glyceroyl phosphate (R01512, EC 2.7.2.3). Catalysed by phosphoglycerate kinase: pgk (KHA73_19800).
3) 3-Phospho-D-glyceroyl phosphate => D-Glyceraldehyde 3-phosphate. D-Glyceraldehyde 3-phosphate + Orthophosphate + NAD+ <=> 3-Phospho-D-glyceroyl phosphate + NADH + H+ (R01061, EC 1.2.1.12). Catalysed by glyceraldehyde 3-phosphate dehydrogenase (phosphorylating): gapA (KHA73_13480), gap (KHA73_15450).
4) D-Glyceraldehyde 3-phosphate <=> Glycerone phosphate (R01015, EC 5.3.1.1). Catalysed by triosephosphate isomerase (TIM): tpiA (KHA73_23675).
5) D-Glyceraldehyde 3-phosphate + Glycerone phosphate => D-Fructose 1,6-bisphosphate. D-Fructose 1,6-bisphosphate <=> Glycerone phosphate + D-Glyceraldehyde 3-phosphate (R01068, EC 4.1.2.13). Catalysed by fructose-bisphosphate aldolase, class II: fbaA (KHA73_19795); fructose-bisphosphate aldolase, class I: fbaB (KHA73_17965).
6) D-Fructose 1,6-bisphosphate => D-Fructose 6-phosphate. D-Fructose 1,6-bisphosphate + H2O <=> D-Fructose 6-phosphate + Orthophosphate (R00762, EC 3.1.3.11). Catalysed by fructose-1,6-bisphosphatase II: glpX (KHA73_23705); fructose-1,6-bisphosphatase I: fbp (KHA73_01750).
7) D-Fructose 6-phosphate + D-Glyceraldehyde 3-phosphate <=> D-Erythrose 4-phosphate + D-Xylulose 5-phosphate (R01067, EC 2.2.1.1). Catalysed by transketolase: KHA73_16710, KHA73_16715, tkt (KHA73_17570), tkt (KHA73_19850).
8) D-Erythrose 4-phosphate + Glycerone phosphate => Sedoheptulose 1,7-bisphosphate. Sedoheptulose 1,7-bisphosphate <=> Glycerone phosphate + D-Erythrose 4-phosphate (R01829, EC 4.1.2.13). Catalysed by fructose-bisphosphate aldolase, class II: fbaA; fructose-bisphosphate aldolase, class I: fbaB.
9) From the product of step 7: D-Erythrose 4-phosphate + D-Fructose 6-phosphate => Sedoheptulose 7-phosphate + D-Glyceraldehyde 3-phosphate. Sedoheptulose 7-phosphate + D-Glyceraldehyde 3-phosphate <=> D-Erythrose 4-phosphate + D-Fructose 6-phosphate (R08575, EC 2.2.1.2). Catalysed by transaldolase: tal (KHA73_03000), tal (KHA73_17565).
10) From the product of step 8: Sedoheptulose 1,7-bisphosphate => Sedoheptulose 7-phosphate. Reaction R01845.
11) Sedoheptulose 7-phosphate + D-Glyceraldehyde 3-phosphate <=> D-Ribose 5-phosphate + D-Xylulose 5-phosphate (R01641, EC 2.2.1.1). Catalysed by transketolase: KHA73_16710, KHA73_16715, tkt.
12) D-Ribose 5-phosphate <=> D-Ribulose 5-phosphate (R01056, EC 5.3.1.6). Catalysed by ribose 5-phosphate isomerase A: rpiA (KHA73_19760).
13) From the product of step 11: D-Xylulose 5-phosphate => D-Ribulose 5-phosphate. D-Ribulose 5-phosphate <=> D-Xylulose 5-phosphate (R01529, EC 5.1.3.1). Catalysed by ribulose-phosphate 3-epimerase: rpe (KHA73_00735).
14) D-Ribulose 5-phosphate => D-Ribulose 1,5-bisphosphate. Reaction R01523.

Further reactions:
  Oxaloacetate => Phosphoenolpyruvate. ATP + Oxaloacetate <=> ADP + Phosphoenolpyruvate + CO2 (R00341, EC 4.1.1.49). Catalysed by phosphoenolpyruvate carboxykinase (ATP): pckA (KHA73_00655), pckA (KHA73_10640).
  (S)-Malate <=> Pyruvate + CO2. (S)-Malate + NADP+ <=> Pyruvate + CO2 + NADPH + H+ (R00216, EC 1.1.1.40). Catalysed by malate dehydrogenase (oxaloacetate-decarboxylating)(NADP+): maeB (KHA73_17525).

Modules complete in this genome:
  CAM (Crassulacean acid metabolism), dark (M00168)
